Pathway: Phosphonate and phosphinate metabolism - Pantoea anthophila
KEGG pathway pano00440
Organism: Pantoea anthophila (Prokaryotes > Bacteria > Enterobacteria > Pantoea)
Genes are placed on KEGG's reference pathway by orthology. The organism may not use every step.
Only part of this genome's gene assignments is listed here.
Class: Metabolism > Metabolism of other amino acids

Reactions:
* Methylphosphonate => alpha-D-Ribose 1-methylphosphonate 5-triphosphate. ATP + Methylphosphonate <=> alpha-D-Ribose 1-methylphosphonate 5-triphosphate + Adenine (R10185, EC 2.7.8.37). Catalysed by alpha-D-ribose 1-methylphosphonate 5-triphosphate synthase subunit PhnL: phnL (OJ965_09680); alpha-D-ribose 1-methylphosphonate 5-triphosphate synthase subunit PhnI: OJ965_09665; alpha-D-ribose 1-methylphosphonate 5-triphosphate synthase subunit PhnH: phnH (OJ965_09660); alpha-D-ribose 1-methylphosphonate 5-triphosphate synthase subunit PhnG: phnG (OJ965_09655).
* alpha-D-Ribose 1-methylphosphonate 5-triphosphate => alpha-D-Ribose 1-methylphosphonate 5-phosphate. alpha-D-Ribose 1-methylphosphonate 5-triphosphate + H2O <=> alpha-D-Ribose 1-methylphosphonate 5-phosphate + Diphosphate (R10186, EC 3.6.1.63). Catalysed by alpha-D-ribose 1-methylphosphonate 5-triphosphate diphosphatase: phnM (OJ965_09685).
* alpha-D-Ribose 1-methylphosphonate 5-phosphate => Methane + alpha-D-Ribose 1,2-cyclic phosphate 5-phosphate. alpha-D-Ribose 1-methylphosphonate 5-phosphate + S-Adenosyl-L-methionine + Reduced acceptor <=> alpha-D-Ribose 1,2-cyclic phosphate 5-phosphate + Methane + L-Methionine + 5'-Deoxyadenosine + Acceptor (R10204, EC 4.7.1.1). Catalysed by alpha-D-ribose 1-methylphosphonate 5-phosphate C-P lyase: OJ965_09670.
* alpha-D-Ribose 1,2-cyclic phosphate 5-phosphate => D-Ribose 1,5-bisphosphate. alpha-D-Ribose 1,2-cyclic phosphate 5-phosphate + H2O <=> D-Ribose 1,5-bisphosphate (R10205, EC 3.1.4.55). Catalysed by phosphoribosyl 1,2-cyclic phosphate phosphodiesterase: phnP (OJ965_09695).
